Organism: Solanum tuberosum
Source: MapMan bin assignment (Mercator4 v7, UniTato)

Plastidial (2):
Soltu.DM.01G034780, Soltu.DM.10G010380

Mitochondrial (2):
Soltu.DM.06G021840, Soltu.DM.10G028290

MapMan bin: RNA processing > pre-RNA group-I/-II intron splicing > PORR-type RNA splicing factor activities
Identifier: 15.2.2
Parent bin: RNA processing > pre-RNA group-I/-II intron splicing
Child terms with annotated genes: RNA processing > pre-RNA group-I/-II intron splicing > PORR-type RNA splicing factor activities > plastidial PORR-type RNA splicing factor activities (2); RNA processing > pre-RNA group-I/-II intron splicing > PORR-type RNA splicing factor activities > mitochondrial PORR-type RNA splicing factor activities (2)
